(R)-pantothenate biosynthesis in Deinococcus radiophilus

Class: Cofactor biosynthesis. Proteins placed by automatic annotation (unreviewed entries).

Sub-pathway: (R)-pantoate from 3-methyl-2-oxobutanoate
Step 1 of 2: 3-methyl-2-oxobutanoate hydroxymethyltransferase (EC 2.1.2.11). Genes: panB (EJ104_02510, A0A3S0L8Z6)
  (6R)-5,10-methylene-5,6,7,8-tetrahydrofolate + 3-methyl-2-oxobutanoate + H2O = 2-dehydropantoate + (6S)-5,6,7,8-tetrahydrofolate [RHEA:11824]
Step 2 of 2: 2-dehydropantoate 2-reductase (EC 1.1.1.169). Genes: EJ104_03285 (A0A3S0I7U9)
  (R)-pantoate + NADP(+) = 2-dehydropantoate + NADPH + H(+) [RHEA:16233]

Sub-pathway: beta-alanine from L-aspartate
Step 1 of 1: aspartate 1-decarboxylase (EC 4.1.1.11). Genes: panD (EJ104_10800, A0A3S0K968)
  L-aspartate + H(+) = beta-alanine + CO2 [RHEA:19497]

Sub-pathway: (R)-pantothenate from (R)-pantoate and beta-alanine
Step 1 of 1: pantoate--beta-alanine ligase (AMP-forming) (EC 6.3.2.1). Genes: panC (EJ104_07715, A0A3S0KB07)
  (R)-pantoate + beta-alanine + ATP = (R)-pantothenate + AMP + diphosphate + H(+) [RHEA:10912]
